Solute transport > carrier-mediated transport
Chlamydomonas reinhardtii, MapMan bin assignment (PLAZA 5.0)

Identifier: 24.2
Parent bin: Solute transport
Child terms with annotated genes: Solute transport > carrier-mediated transport > DMT superfamily (33); Solute transport > carrier-mediated transport > ZIP family (13); Solute transport > carrier-mediated transport > VIT family (2); Solute transport > carrier-mediated transport > solute transporter (MTCC) (43); Solute transport > carrier-mediated transport > maltose transporter (MEX) (1); Solute transport > carrier-mediated transport > anion channel / anion:proton antiporter (CLC) (3); Solute transport > carrier-mediated transport > nucleoside transporter (ENT) (1); Solute transport > carrier-mediated transport > phosphate transporter (PHT2) (11); Solute transport > carrier-mediated transport > glycerate:glycolate transporter (PLGG1) (1); Solute transport > carrier-mediated transport > MFS superfamily (43); Solute transport > carrier-mediated transport > manganese/calcium cation transporter (BICAT) (3); Solute transport > carrier-mediated transport > fatty acid transporter (FAX) (2); Solute transport > carrier-mediated transport > MPC pyruvate carrier complex (2); Solute transport > carrier-mediated transport > plastidial nitrite transporter (NITR2) (3); Solute transport > carrier-mediated transport > plastidial iron permease (PIC1) (3); Solute transport > carrier-mediated transport > choline transporter (CHER/CTL1) (1); Solute transport > carrier-mediated transport > APC superfamily (31); Solute transport > carrier-mediated transport > MOP superfamily (16); Solute transport > carrier-mediated transport > BART superfamily (9); Solute transport > carrier-mediated transport > TOC superfamily (8); Solute transport > carrier-mediated transport > IT superfamily (4); Solute transport > carrier-mediated transport > CPA superfamily (5); Solute transport > carrier-mediated transport > CDF superfamily (10)

Solute transport > carrier-mediated transport > DMT superfamily (33):
CHLRE_18g748997v5, CHLRE_06g263850v5, CHLRE_10g419700v5, CHLRE_12g523100v5, CHLRE_01g032050v5, CHLRE_02g081500v5, CHLRE_17g702700v5, CHLRE_09g406350v5, CHLRE_02g144300v5, CHLRE_12g546350v5, CHLRE_08g379350v5, CHLRE_09g415900v5, CHLRE_06g260100v5, CHLRE_11g467754v5, CHLRE_06g305900v5, CHLRE_12g501000v5, CHLRE_02g106200v5, CHLRE_07g353850v5, CHLRE_11g479950v5, CHLRE_01g030300v5, CHLRE_08g358400v5, CHLRE_04g227450v5, CHLRE_01g045550v5, CHLRE_17g703250v5, CHLRE_03g162000v5,
CHLRE_16g676900v5, CHLRE_12g490050v5, CHLRE_16g663800v5, CHLRE_15g643385v5, CHLRE_12g490100v5, CHLRE_08g382350v5, CHLRE_02g095107v5, CHLRE_18g748947v5

Solute transport > carrier-mediated transport > ZIP family (13):
- CHLRE_01g000150v5 (uncharacterized protein)
- CHLRE_01g066187v5 (uncharacterized protein)
- CHLRE_03g189550v5 (uncharacterized protein)
- CHLRE_06g281900v5 (uncharacterized protein)
- CHLRE_06g299600v5 (uncharacterized protein)
- CHLRE_07g351950v5 (uncharacterized protein)
- CHLRE_07g355100v5 (uncharacterized protein)
- CHLRE_07g355150v5 (uncharacterized protein)
- CHLRE_09g392060v5 (uncharacterized protein)
- CHLRE_12g530350v5 (uncharacterized protein)
- CHLRE_12g530400v5 (uncharacterized protein)
- CHLRE_13g573950v5 (uncharacterized protein)
- CHLRE_13g576050v5 (uncharacterized protein)

Solute transport > carrier-mediated transport > VIT family (2):
CHLRE_02g099500v5 CHLRE_02g107550v5

Solute transport > carrier-mediated transport > solute transporter (MTCC) (43):
CHLRE_01g007450v5 CHLRE_01g017050v5 CHLRE_02g090900v5 CHLRE_02g092050v5 CHLRE_02g094250v5 CHLRE_03g172300v5 CHLRE_03g200543v5 CHLRE_03g202400v5 CHLRE_04g217913v5 CHLRE_04g218650v5 CHLRE_04g222750v5 CHLRE_04g223300v5 CHLRE_06g257550v5 CHLRE_06g260200v5 CHLRE_06g267800v5 CHLRE_06g270150v5 CHLRE_06g278750v5 CHLRE_06g286050v5 CHLRE_06g286250v5 CHLRE_06g295400v5 CHLRE_06g307300v5 CHLRE_07g340600v5 CHLRE_07g353300v5 CHLRE_08g358570v5 CHLRE_09g386650v5
CHLRE_09g394800v5 CHLRE_09g396350v5 CHLRE_09g399326v5 CHLRE_09g404450v5 CHLRE_10g437350v5 CHLRE_10g439050v5 CHLRE_10g449100v5 CHLRE_11g467535v5 CHLRE_12g547900v5 CHLRE_12g548152v5 CHLRE_15g641200v5 CHLRE_16g650200v5 CHLRE_16g658850v5 CHLRE_16g672650v5 CHLRE_16g683259v5 CHLRE_16g688000v5 CHLRE_16g695950v5 CHLRE_17g747797v5

Solute transport > carrier-mediated transport > maltose transporter (MEX) (1):
CHLRE_12g486600v5

Solute transport > carrier-mediated transport > anion channel / anion:proton antiporter (CLC) (3):
CHLRE_09g404100v5, CHLRE_01g038700v5, CHLRE_01g037150v5

Solute transport > carrier-mediated transport > nucleoside transporter (ENT) (1):
- CHLRE_02g082900v5 (uncharacterized protein)

Solute transport > carrier-mediated transport > phosphate transporter (PHT2) (11):
CHLRE_02g144600v5 CHLRE_02g144650v5 CHLRE_02g144700v5 CHLRE_02g144750v5 CHLRE_07g325740v5 CHLRE_07g325741v5 CHLRE_12g489400v5 CHLRE_12g491600v5 CHLRE_12g493404v5 CHLRE_16g655200v5 CHLRE_16g676757v5

Solute transport > carrier-mediated transport > glycerate:glycolate transporter (PLGG1) (1):
CHLRE_09g394850v5

Solute transport > carrier-mediated transport > MFS superfamily (43):
- CHLRE_01g000950v5 (uncharacterized protein)
- CHLRE_01g007737v5 (uncharacterized protein)
- CHLRE_01g023000v5 (uncharacterized protein)
- CHLRE_01g039950v5 (uncharacterized protein)
- CHLRE_02g075050v5 (uncharacterized protein)
- CHLRE_02g094200v5 (uncharacterized protein)
- CHLRE_02g100850v5 (uncharacterized protein)
- CHLRE_02g110800v5 (uncharacterized protein)
- CHLRE_03g162450v5 (uncharacterized protein)
- CHLRE_03g187050v5 (uncharacterized protein)
- CHLRE_03g206800v5 (uncharacterized protein)
- CHLRE_04g224700v5 (uncharacterized protein)
- CHLRE_06g301550v5 (uncharacterized protein)
- CHLRE_06g311000v5 (uncharacterized protein)
- CHLRE_06g311150v5 (uncharacterized protein)
- CHLRE_06g311200v5 (uncharacterized protein)
- CHLRE_07g337850v5 (uncharacterized protein)
- CHLRE_08g358526v5 (uncharacterized protein)
- CHLRE_08g379550v5 (uncharacterized protein)
- CHLRE_09g387060v5 (uncharacterized protein)
- CHLRE_09g396000v5 (uncharacterized protein)
- CHLRE_09g396950v5 (uncharacterized protein)
- CHLRE_09g399141v5 (uncharacterized protein)
- CHLRE_09g400950v5 (uncharacterized protein)
- CHLRE_09g410800v5 (uncharacterized protein)
- CHLRE_09g410850v5 (nitrate transmembrane transporter)
- CHLRE_10g435650v5 (uncharacterized protein)
- CHLRE_12g503000v5 (uncharacterized protein)
- CHLRE_12g515750v5 (uncharacterized protein)
- CHLRE_13g580150v5 (uncharacterized protein)
- CHLRE_13g581400v5 (uncharacterized protein)
- CHLRE_14g615900v5 (uncharacterized protein)
- CHLRE_16g648300v5 (uncharacterized protein)
- CHLRE_16g656150v5 (uncharacterized protein)
- CHLRE_16g663600v5 (uncharacterized protein)
- CHLRE_16g675300v5 (uncharacterized protein)
- CHLRE_16g686750v5 (uncharacterized protein)
- CHLRE_16g686800v5 (uncharacterized protein)
- CHLRE_16g686850v5 (uncharacterized protein)
- CHLRE_16g687000v5 (uncharacterized protein)
- CHLRE_16g688850v5 (uncharacterized protein)
- CHLRE_16g695500v5 (uncharacterized protein)
- CHLRE_17g697950v5 (uncharacterized protein)

Solute transport > carrier-mediated transport > manganese/calcium cation transporter (BICAT) (3):
- CHLRE_02g084350v5 (uncharacterized protein)
- CHLRE_16g660000v5 (uncharacterized protein)
- CHLRE_17g731300v5 (uncharacterized protein)

Solute transport > carrier-mediated transport > fatty acid transporter (FAX) (2):
- CHLRE_09g387838v5 (uncharacterized protein)
- CHLRE_08g366000v5 (uncharacterized protein)

Solute transport > carrier-mediated transport > MPC pyruvate carrier complex (2):
CHLRE_02g113100v5 CHLRE_10g433400v5

Solute transport > carrier-mediated transport > plastidial nitrite transporter (NITR2) (3):
CHLRE_06g295826v5, CHLRE_11g467679v5, CHLRE_12g521851v5

Solute transport > carrier-mediated transport > plastidial iron permease (PIC1) (3):
CHLRE_01g039450v5, CHLRE_11g467759v5, CHLRE_10g454734v5

Solute transport > carrier-mediated transport > choline transporter (CHER/CTL1) (1):
- CHLRE_01g021500v5 (uncharacterized protein)

Solute transport > carrier-mediated transport > APC superfamily (31):
- CHLRE_01g041050v5 (uncharacterized protein)
- CHLRE_04g214657v5 (uncharacterized protein)
- CHLRE_04g226150v5 (uncharacterized protein)
- CHLRE_17g714200v5 (uncharacterized protein)
- CHLRE_04g217350v5 (uncharacterized protein)
- CHLRE_17g703800v5 (uncharacterized protein)
- CHLRE_08g360250v5 (uncharacterized protein)
- CHLRE_17g714150v5 (uncharacterized protein)
- CHLRE_03g168550v5 (uncharacterized protein)
- CHLRE_07g321951v5 (uncharacterized protein)
- CHLRE_10g443900v5 (uncharacterized protein)
- CHLRE_17g707700v5 (uncharacterized protein)
- CHLRE_05g248300v5 (uncharacterized protein)
- CHLRE_04g214050v5 (uncharacterized protein)
- CHLRE_17g716800v5 (uncharacterized protein)
- CHLRE_02g145700v5 (uncharacterized protein)
- CHLRE_07g329050v5 (uncharacterized protein)
- CHLRE_07g315200v5 (uncharacterized protein)
- CHLRE_17g723350v5 (uncharacterized protein)
- CHLRE_10g448450v5 (uncharacterized protein)
- CHLRE_10g457750v5 (uncharacterized protein)
- CHLRE_02g108550v5 (uncharacterized protein)
- CHLRE_13g572200v5 (uncharacterized protein)
- CHLRE_17g714450v5 (uncharacterized protein)
- CHLRE_09g401293v5 (uncharacterized protein)
- CHLRE_08g360200v5 (uncharacterized protein)
- CHLRE_06g292350v5 (uncharacterized protein)
- CHLRE_02g145750v5 (uncharacterized protein)
- CHLRE_01g023650v5 (uncharacterized protein)
- CHLRE_06g260700v5 (uncharacterized protein)
- CHLRE_09g389356v5 (uncharacterized protein)

Solute transport > carrier-mediated transport > MOP superfamily (16):
- CHLRE_01g007901v5 (uncharacterized protein)
- CHLRE_01g014150v5 (uncharacterized protein)
- CHLRE_01g027764v5 (uncharacterized protein)
- CHLRE_01g051211v5 (uncharacterized protein)
- CHLRE_03g177750v5 (uncharacterized protein)
- CHLRE_03g205850v5 (uncharacterized protein)
- CHLRE_04g213000v5 (uncharacterized protein)
- CHLRE_04g213150v5 (uncharacterized protein)
- CHLRE_10g444900v5 (uncharacterized protein)
- CHLRE_10g445850v5 (uncharacterized protein)
- CHLRE_11g467726v5 (uncharacterized protein)
- CHLRE_12g499700v5 (uncharacterized protein)
- CHLRE_12g523250v5 (uncharacterized protein)
- CHLRE_14g610750v5 (uncharacterized protein)
- CHLRE_14g625350v5 (uncharacterized protein)
- CHLRE_17g739650v5 (uncharacterized protein)

Solute transport > carrier-mediated transport > BART superfamily (9):
- CHLRE_12g521950v5 (uncharacterized protein)
- CHLRE_13g564850v5 (uncharacterized protein)
- CHLRE_17g725650v5 (uncharacterized protein)
- CHLRE_09g393250v5 (uncharacterized protein)
- CHLRE_16g680200v5 (uncharacterized protein)
- CHLRE_02g147450v5 (uncharacterized protein)
- CHLRE_09g395700v5 (uncharacterized protein)
- CHLRE_12g532500v5 (uncharacterized protein)
- CHLRE_06g250450v5 (uncharacterized protein)

Solute transport > carrier-mediated transport > TOC superfamily (8):
- CHLRE_06g271800v5 (uncharacterized protein)
- CHLRE_06g275000v5 (uncharacterized protein)
- CHLRE_07g340700v5 (uncharacterized protein)
- CHLRE_10g421650v5 (uncharacterized protein)
- CHLRE_14g627251v5 (uncharacterized protein)
- CHLRE_14g627350v5 (uncharacterized protein)
- CHLRE_14g629650v5 (uncharacterized protein)
- CHLRE_16g658750v5 (uncharacterized protein)

Solute transport > carrier-mediated transport > IT superfamily (4):
CHLRE_06g260450v5, CHLRE_09g395288v5, CHLRE_17g713200v5, CHLRE_17g713350v5

Solute transport > carrier-mediated transport > CPA superfamily (5):
- CHLRE_12g493000v5 (uncharacterized protein)
- CHLRE_02g144550v5 (uncharacterized protein)
- CHLRE_16g671250v5 (uncharacterized protein)
- CHLRE_16g687450v5 (uncharacterized protein)
- CHLRE_04g220200v5 (uncharacterized protein)

Solute transport > carrier-mediated transport > CDF superfamily (10):
- CHLRE_03g145087v5 (uncharacterized protein)
- CHLRE_03g160550v5 (uncharacterized protein)
- CHLRE_03g160750v5 (uncharacterized protein)
- CHLRE_03g160800v5 (uncharacterized protein)
- CHLRE_06g289150v5 (uncharacterized protein)
- CHLRE_09g409750v5 (uncharacterized protein)
- CHLRE_12g519500v5 (uncharacterized protein)
- CHLRE_14g625300v5 (uncharacterized protein)
- CHLRE_16g649466v5 (uncharacterized protein)
- CHLRE_16g683595v5 (uncharacterized protein)
